MapMan bin: Chromatin organisation > chromatin structure > DNA wrapping > histone (H2A)
Species: Zoysia japonica ssp. nagirizaki
Database: MapMan bin assignment (PLAZA 5.0)
Identifier: 12.1.1.1
Parent bin: Chromatin organisation > chromatin structure > DNA wrapping

Genes assigned to this bin (13):
Zjn_sc00001.1.g07630.1.sm.mk, Zjn_sc00001.1.g07640.1.am.mk, Zjn_sc00002.1.g13680.1.sm.mk, Zjn_sc00003.1.g04580.1.am.mk, Zjn_sc00003.1.g11520.1.sm.mk, Zjn_sc00008.1.g12040.1.am.mk, Zjn_sc00012.1.g06420.1.sm.mkhc, Zjn_sc00013.1.g04010.1.sm.mkhc, Zjn_sc00014.1.g02450.1.sm.mk, Zjn_sc00014.1.g03800.1.sm.mkhc, Zjn_sc00038.1.g01330.1.am.mk, Zjn_sc00050.1.g01000.1.sm.mk, Zjn_sc00113.1.g00640.1.sm.mk
